A KEGG organism pathway
Organism: Haliscomenobacter hydrossis (Prokaryotes > Bacteria > Bacteroidota > Haliscomenobacter)
Genes are placed on KEGG's reference pathway by orthology. The organism may not use every step.

Reactions
3-Chloro-2-methyldienelactone => 3-Chloro-2-methylmaleylacetate. 3-Chloro-2-methyldienelactone + H2O <=> 3-Chloro-2-methylmaleylacetate (R09220, EC 3.1.1.45). Catalysed by carboxymethylenebutenolidase: Halhy_1364, Halhy_0012.
2-Chloro-5-methyl-cis-dienelactone => 2-Chloro-5-methylmaleylacetate. 2-Chloro-5-methyl-cis-dienelactone + H2O <=> 2-Chloro-5-methylmaleylacetate (R09222, EC 3.1.1.45). Catalysed by carboxymethylenebutenolidase: Halhy_1364, Halhy_0012.

This pathway is Toluene degradation - Haliscomenobacter hydrossis.
KEGG pathway hhy00623
Class: Metabolism > Xenobiotics biodegradation and metabolism
